Malonyl-CoA biosynthesis in Nematocida ausubeli

Class: Lipid metabolism. Proteins placed by automatic annotation (unreviewed entries).

Sub-pathway: malonyl-CoA from acetyl-CoA
Step 1 of 1: biotin carboxylase (EC 6.3.4.14); acetyl-CoA carboxylase (EC 6.4.1.2). Genes: NESG_01771 (A0A086J0W9)
  N(6)-biotinyl-L-lysyl-[protein] + hydrogencarbonate + ATP = N(6)-carboxybiotinyl-L-lysyl-[protein] + ADP + phosphate + H(+) [RHEA:13501]
  hydrogencarbonate + acetyl-CoA + ATP = malonyl-CoA + ADP + phosphate + H(+) [RHEA:11308]
